TMPRSS7: predicted functional interactions
Reactome functional interaction network. Organism: Homo sapiens.

- TMPRSS7 has a predicted functional interaction (classifier score) with CORIN (0.91), HABP2 (0.89), PRSS27 (0.93), PRSS36 (0.94), PRSS53 (0.93), RHBDL2 (0.90), TMPRSS11B (0.94), TMPRSS11E (0.93), TMPRSS4 (0.94), TMPRSS5 (0.89), TMPRSS9 (0.93).